Organism: Erigeron canadensis
Source: MapMan bin assignment (PLAZA 5.0)

Genes assigned to this bin (4):
ECA247G2223, ECA232G4058, ECA236G3643, ECA234G1494

MapMan bin: Multi-process regulation > pyrophosphate homeostasis > proton-translocating pyrophosphatase (VHP1)
Identifier: 27.6.3
Parent bin: Multi-process regulation > pyrophosphate homeostasis
